# Coenzyme metabolism > iron-sulfur cluster assembly machinery > cytosolic CIA system > assembly phase > redox-dependent regulator (BolA2)

Organism: Arabidopsis thaliana
Source: MapMan bin assignment (MapMan store resource 532)

Genes assigned to this bin (1):
- AT5G09830 (BolA-like family protein)

Identifier: 7.11.3.1.4
Parent bin: Coenzyme metabolism > iron-sulfur cluster assembly machinery > cytosolic CIA system > assembly phase
